RNA biosynthesis > RNA polymerase II-dependent transcription > transcription initiation > TFIIh basal transcription factor complex > CAK kinase module > catalytic kinase component CDKD
Oryza sativa Japonica Group, MapMan bin assignment (MapMan store resource 541)

Identifier: 15.3.3.5.2.2
Parent bin: RNA biosynthesis > RNA polymerase II-dependent transcription > transcription initiation > TFIIh basal transcription factor complex > CAK kinase module

Genes assigned to this bin (1):
- LOC4338689 (cyclin-dependent kinase D-1-like)
